Organism: Agrococcus sp. SGAir0287, genome GCF_005484985.1 (Actinomycetota); 10 of 11 orthologous groups of one pathway present.

- IlvA, Threonine deaminase (COG1171; EC 4.3.1.19): C1N71_RS04055 (WP_137755246.1, 415 aa)
- IlvB, Acetolactate synthase large subunit (COG0028; EC 2.2.1.6): C1N71_RS00690 (WP_137754649.1, 557 aa), C1N71_RS00715 (WP_137754653.1, 562 aa), C1N71_RS01100 (WP_137754720.1, 560 aa), C1N71_RS04185 (WP_137755265.1, 595 aa), C1N71_RS12780 (WP_254678008.1, 560 aa)
- IlvH, Acetolactate synthase small subunit (COG0440; EC 2.2.1.6): C1N71_RS04190 (WP_137755266.1, 169 aa)
- IlvC, Ketol-acid reductoisomerase (COG0059; EC 1.1.1.86): C1N71_RS04195 (WP_137755267.1, 341 aa)
- IlvD, Dihydroxyacid dehydratase (COG0129; EC 4.2.1.9): C1N71_RS04180 (WP_137755264.1, 563 aa)
- LeuA, Isopropylmalate synthase (COG0119; EC 2.3.3.13): C1N71_RS01665 (WP_137754822.1, 316 aa), C1N71_RS08385 (WP_137755974.1, 589 aa), C1N71_RS09915 (WP_137756244.1, 305 aa)
- LeuC, 3-isopropylmalate dehydratase large subunit (COG0065; EC 4.2.1.33): C1N71_RS04510 (WP_137755322.1, 478 aa)
- LeuD, 3-isopropylmalate dehydratase small subunit (COG0066; EC 4.2.1.33): C1N71_RS04515 (WP_137755323.1, 202 aa)
- IlvE, Branched-chain amino acid aminotransferase (COG0115; EC 2.6.1.42): C1N71_RS04310 (WP_137755286.1, 365 aa), C1N71_RS06185 (WP_137755603.1, 281 aa), C1N71_RS08520 (WP_137755999.1, 267 aa)
- AspB, Alanine aminotransferase (COG0436; EC 2.6.1.2): C1N71_RS02870 (WP_137755037.1, 400 aa), C1N71_RS04160 (WP_137755260.1, 407 aa), C1N71_RS04800 (WP_137755375.1, 361 aa), C1N71_RS05050 (WP_137755416.1, 402 aa)
Not found in this genome: TyrB (COG1448)

Pathway or system: Isoleucine, leucine, valine biosynthesis.
